Nucleotide excision repair - Streptobacillus moniliformis
KEGG pathway smf03420
Organism: Streptobacillus moniliformis (Prokaryotes > Bacteria > Fusobacteriota > Streptobacillus)
The steps and any description are KEGG's general ones. This genome's genes are matched to them by orthology.
Only part of this genome's gene assignments is listed here.
Class: Genetic Information Processing > Replication and repair

Nucleotide excision repair (NER) is a mechanism to recognize and repair bulky DNA damage caused by compounds, environmental carcinogens, and exposure to UV-light. In humans hereditary defects in the NER pathway are linked to at least three diseases: xeroderma pigmentosum (XP), Cockayne syndrome (CS), and trichothiodystrophy (TTD). The repair of damaged DNA involves at least 30 polypeptides within two different sub-pathways of NER known as transcription-coupled repair (TCR-NER) and global genome repair (GGR-NER). TCR refers to the expedited repair of lesions located in the actively transcribed strand of genes by RNA polymerase II (RNAP II). In GGR-NER the first step of damage recognition involves XPC-hHR23B complex together with XPE complex (in prokaryotes, uvrAB complex). The following steps of GGR-NER and TCR-NER are similar.

Genes:
- Smon_0947: DNA ligase (NAD+) [K01972; EC 6.5.1.2]
- Smon_0964: ATP-dependent DNA helicase UvrD/PcrA/SRS2 [K03657; EC 5.6.2.4]
- Smon_0641: excinuclease ABC subunit A [K03701]
- Smon_0921: excinuclease ABC subunit B [K03702]
- Smon_0503: excinuclease ABC subunit C [K03703]
- Smon_0044: transcription-repair coupling factor (superfamily II helicase) [K03723; EC 5.6.2.4]
